# One carbon pool by folate - Terribacillus sp. DMT04
KEGG pathway taid00670
Organism: Terribacillus sp. DMT04 (Prokaryotes > Bacteria > Bacilli > Terribacillus)
Genes are placed on KEGG's reference pathway by orthology. The organism may not use every step.
Class: Metabolism > Metabolism of cofactors and vitamins

## C1-unit interconversion, prokaryotes (module M00140, partly present)
Step 1: Tetrahydrofolate <=> 5,10-Methylenetetrahydrofolate. 5,10-Methylenetetrahydrofolate + Glycine + H2O <=> Tetrahydrofolate + L-Serine (R00945, EC 2.1.2.1). Catalysed by glycine hydroxymethyltransferase: KS242_14360.
Step 2: 5,10-Methylenetetrahydrofolate <=> 5,10-Methenyltetrahydrofolate. 5,10-Methylenetetrahydrofolate + NADP+ <=> 5,10-Methenyltetrahydrofolate + NADPH (R01220, EC 1.5.1.5). Catalysed by methylenetetrahydrofolate dehydrogenase (NADP+) / methenyltetrahydrofolate cyclohydrolase: folD (KS242_10075).
Step 3: 5,10-Methenyltetrahydrofolate <=> 10-Formyltetrahydrofolate. 5,10-Methenyltetrahydrofolate + H2O <=> 10-Formyltetrahydrofolate + H+ (R01655, EC 3.5.4.9). Catalysed by methylenetetrahydrofolate dehydrogenase (NADP+) / methenyltetrahydrofolate cyclohydrolase: folD.
Step 4: 10-Formyltetrahydrofolate <=> Tetrahydrofolate. Reaction R00943. No gene is listed for this step.

## Further reactions
* Tetrahydrofolate <=> 5,10-Methylenetetrahydrofolate. [Protein]-S8-aminomethyldihydrolipoyllysine + Tetrahydrofolate <=> Dihydrolipoylprotein + 5,10-Methylenetetrahydrofolate + Ammonia (R04125, EC 2.1.2.10). Catalysed by glycine cleavage system T protein (aminomethyltransferase): gcvT (KS242_10205).
* 5,10-Methylenetetrahydrofolate <=> Dihydrofolate. dUMP + 5,10-Methylenetetrahydrofolate <=> Dihydrofolate + dTMP (R02101, EC 2.1.1.45). Catalysed by thymidylate synthase: KS242_09205.
* Dihydrofolate <=> Tetrahydrofolate. Tetrahydrofolate + NAD+ <=> Dihydrofolate + NADH + H+ (R00936, EC 1.5.1.3). Catalysed by dihydrofolate reductase: KS242_09200.
* Dihydrofolate <=> Tetrahydrofolate. Tetrahydrofolate + NADP+ <=> Dihydrofolate + NADPH + H+ (R00939, EC 1.5.1.3). Catalysed by dihydrofolate reductase: KS242_09200.
* 5,10-Methenyltetrahydrofolate => Folinic acid. Folinic acid <=> 5,10-Methenyltetrahydrofolate + H2O (R02300, EC 2.1.2.10). Catalysed by glycine cleavage system T protein (aminomethyltransferase): gcvT.
* Folinic acid => 5,10-Methenyltetrahydrofolate. ATP + Folinic acid + H+ <=> ADP + Orthophosphate + 5,10-Methenyltetrahydrofolate (R02301, EC 6.3.3.2). Catalysed by 5-formyltetrahydrofolate cyclo-ligase: KS242_10305.
* 5,10-Methenyltetrahydrofolate => Tetrahydrofolate. 5'-Phosphoribosylglycinamide + 5,10-Methenyltetrahydrofolate + H2O <=> 5'-Phosphoribosyl-N-formylglycinamide + Tetrahydrofolate (R04326, EC 2.1.2.2). Catalysed by phosphoribosylglycinamide formyltransferase 1: purN (KS242_03990).
* 10-Formyltetrahydrofolate => Tetrahydrofolate. 10-Formyltetrahydrofolate + H2O <=> Formate + Tetrahydrofolate (R00944, EC 3.5.1.10). Catalysed by formyltetrahydrofolate deformylase: purU (KS242_15045).
* 10-Formyltetrahydrofolate => Tetrahydrofolate. L-Methionyl-tRNA + 10-Formyltetrahydrofolate <=> Tetrahydrofolate + N-Formylmethionyl-tRNA (R03940, EC 2.1.2.9). Catalysed by methionyl-tRNA formyltransferase: fmt (KS242_07745).
* 10-Formyltetrahydrofolate <=> Tetrahydrofolate. 10-Formyltetrahydrofolate + 5'-Phosphoribosylglycinamide <=> Tetrahydrofolate + 5'-Phosphoribosyl-N-formylglycinamide (R04325, EC 2.1.2.2). Catalysed by phosphoribosylglycinamide formyltransferase 1: purN.
* 10-Formyltetrahydrofolate <=> Tetrahydrofolate. 10-Formyltetrahydrofolate + 1-(5'-Phosphoribosyl)-5-amino-4-imidazolecarboxamide <=> Tetrahydrofolate + 1-(5'-Phosphoribosyl)-5-formamido-4-imidazolecarboxamide (R04560, EC 2.1.2.3). Catalysed by phosphoribosylaminoimidazolecarboxamide formyltransferase / IMP cyclohydrolase: purH (KS242_03995).
* Folate => Tetrahydrofolate. Tetrahydrofolate + 2 NAD+ <=> Folate + 2 NADH + 2 H+ (R00937, EC 1.5.1.3). Catalysed by dihydrofolate reductase: KS242_09200.
* Folate => Tetrahydrofolate. Tetrahydrofolate + 2 NADP+ <=> Folate + 2 NADPH + 2 H+ (R00940, EC 1.5.1.3). Catalysed by dihydrofolate reductase: KS242_09200.
* Folate <=> Dihydrofolate. Dihydrofolate + NAD+ <=> Folate + NADH + H+ (R02235, EC 1.5.1.3). Catalysed by dihydrofolate reductase: KS242_09200.
* Folate <=> Dihydrofolate. Dihydrofolate + NADP+ <=> Folate + NADPH + H+ (R02236, EC 1.5.1.3). Catalysed by dihydrofolate reductase: KS242_09200.

## Modules complete in this genome
* Tetrahydrofolate biosynthesis, GTP => THF (M00126)
* Betaine biosynthesis, choline => betaine (M00555)
* Glycine cleavage system (M00621)
